Organism: Ananas comosus
Source: MapMan bin assignment (PLAZA 5.0)

Genes assigned to this bin (10):
Aco012967, LOC109708088, Aco003069, Aco004824, Aco003065, Aco019098, LOC109706666, LOC109720846, Aco009424, Aco012966

MapMan bin: Solute transport > carrier-mediated transport > OPT family > oligopeptide transporter (OPT)
Identifier: 24.2.10.2
Parent bin: Solute transport > carrier-mediated transport > OPT family
